Biosynthesis of type II polyketide backbone - Dactylosporangium vinaceum NRRL B-16297
KEGG pathway dvc01056
Organism: Dactylosporangium vinaceum NRRL B-16297 (Prokaryotes > Bacteria > Actinomycetota > Dactylosporangium)
The steps and any description are KEGG's general ones. This genome's genes are matched to them by orthology.
Class: Metabolism > Metabolism of terpenoids and polyketides

Reactions:
* Malonyl-CoA => 3,5,7,9,11,13,15-Heptaoxo-hexadecanoyl-[acp]. 8 Malonyl-CoA + Acyl-carrier protein <=> 3,5,7,9,11,13,15-Heptaoxo-hexadecanoyl-[acp] + 8 CO2 + 8 CoA (R09258, EC 2.3.1.-). Catalysed by minimal PKS ketosynthase (KS/KS alpha): Dvina_17880; minimal PKS chain-length factor (CLF/KS beta): Dvina_17885; minimal PKS acyl carrier protein: Dvina_17830, Dvina_17855.
* 3,5,7,9,11,13,15-Heptaoxo-hexadecanoyl-[acp] <=> 7,9,12-Octaketide intermediate 1 (R09259). Catalysed by minimal PKS ketosynthase (KS/KS alpha): Dvina_17880; minimal PKS chain-length factor (CLF/KS beta): Dvina_17885; minimal PKS acyl carrier protein: Dvina_17830, Dvina_17855.
* Malonamoyl-[acyl-carrier protein] + Malonyl-CoA => 18-Carbamoyl-3,5,7,9,11,13,15,17-octaoxooctadecanoyl-[acp]. Malonamoyl-[acyl-carrier protein] + 8 Malonyl-CoA <=> 18-Carbamoyl-3,5,7,9,11,13,15,17-octaoxooctadecanoyl-[acp] + 8 CO2 + 8 CoA (R11516, EC 2.3.1.260). Catalysed by minimal PKS ketosynthase (KS/KS alpha): Dvina_17880; minimal PKS chain-length factor (CLF/KS beta): Dvina_17885; minimal PKS acyl carrier protein: Dvina_17830, Dvina_17855.
* Malonyl-CoA => 3,5,7,9,11,13,15,17,19-Nonaoxo-eicosanoyl-[acp]. 10 Malonyl-CoA + Acyl-carrier protein <=> 3,5,7,9,11,13,15,17,19-Nonaoxo-eicosanoyl-[acp] + 10 CO2 + 10 CoA (R06643, EC 2.3.1.235, 2.3.1.-). Catalysed by minimal PKS ketosynthase (KS/KS alpha): Dvina_17880; minimal PKS chain-length factor (CLF/KS beta): Dvina_17885; minimal PKS acyl carrier protein: Dvina_17830, Dvina_17855.
* Acetyl-CoA + Malonyl-CoA => 3,5,7,9,11,13,15-Heptaoxo-hexadecanoyl-[acp]. Acetyl-CoA + 7 Malonyl-CoA + Acyl-carrier protein <=> 3,5,7,9,11,13,15-Heptaoxo-hexadecanoyl-[acp] + 7 CO2 + 7 CoA (R06635, EC 2.3.1.-). Catalysed by minimal PKS ketosynthase (KS/KS alpha): Dvina_17880; minimal PKS chain-length factor (CLF/KS beta): Dvina_17885; minimal PKS acyl carrier protein: Dvina_17830, Dvina_17855.
* Butanoyl-CoA + Malonyl-CoA => 3,5,7,9,11,13,15-Heptaoxo-octadecanoyl-[acp]. Butanoyl-CoA + 7 Malonyl-CoA + Acyl-carrier protein <=> 3,5,7,9,11,13,15-Heptaoxo-octadecanoyl-[acp] + 7 CO2 + 7 CoA (R06637, EC 2.3.1.-). Catalysed by minimal PKS ketosynthase (KS/KS alpha): Dvina_17880; minimal PKS chain-length factor (CLF/KS beta): Dvina_17885; minimal PKS acyl carrier protein: Dvina_17830, Dvina_17855.
* Malonyl-CoA + Propanoyl-CoA => 3,5,7,9,11,13,15,17,19-Nonaoxo-henicosanoyl-[acp]. Propanoyl-CoA + 9 Malonyl-CoA + Acyl-carrier protein <=> 3,5,7,9,11,13,15,17,19-Nonaoxo-henicosanoyl-[acp] + 9 CO2 + 9 CoA (R06644, EC 2.3.1.-). Catalysed by minimal PKS ketosynthase (KS/KS alpha): Dvina_17880; minimal PKS chain-length factor (CLF/KS beta): Dvina_17885; minimal PKS acyl carrier protein: Dvina_17830, Dvina_17855.
* Butanoyl-CoA + Malonyl-CoA => 3,5,7,9,11,13,15,17,19-Nonaoxo-docosanoyl-[acp]. Butanoyl-CoA + 9 Malonyl-CoA + Acyl-carrier protein <=> 3,5,7,9,11,13,15,17,19-Nonaoxo-docosanoyl-[acp] + 9 CO2 + 9 CoA (R06645, EC 2.3.1.-). Catalysed by minimal PKS ketosynthase (KS/KS alpha): Dvina_17880; minimal PKS chain-length factor (CLF/KS beta): Dvina_17885; minimal PKS acyl carrier protein: Dvina_17830, Dvina_17855.
